Pentose phosphate pathway in Sulfitobacter noctilucicola

Class: Carbohydrate degradation. Proteins placed by automatic annotation (unreviewed entries).

Sub-pathway: D-ribose 5-phosphate from D-ribulose 5-phosphate (non-oxidative stage)
Step 1 of 1: ribose-5-phosphate isomerase (EC 5.3.1.6). Genes: rpiA (GGR93_002105, A0A7W6M9U6)
  aldehydo-D-ribose 5-phosphate = D-ribulose 5-phosphate [RHEA:14657]

Sub-pathway: D-glyceraldehyde 3-phosphate and beta-D-fructose 6-phosphate from D-ribose 5-phosphate and D-xylulose 5-phosphate (non-oxidative stage)
Step 2 of 3: transaldolase (EC 2.2.1.2). Genes: tal (GGR93_002495, A0A7W6MAL0)
  D-sedoheptulose 7-phosphate + D-glyceraldehyde 3-phosphate = D-erythrose 4-phosphate + beta-D-fructose 6-phosphate [RHEA:17053]

Sub-pathway: D-ribulose 5-phosphate from D-glucose 6-phosphate (oxidative stage)
Step 1 of 3: glucose-6-phosphate dehydrogenase (NADP(+)) (EC 1.1.1.49); glucose-6-phosphate dehydrogenase [NAD(P)(+)] (EC 1.1.1.363). Genes: zwf (GGR93_001535, A0A7W6M8S4)
  D-glucose 6-phosphate + NADP(+) = 6-phospho-D-glucono-1,5-lactone + NADPH + H(+) [RHEA:15841]
Step 2 of 3: 6-phosphogluconolactonase (EC 3.1.1.31). Genes: pgl (GGR93_001536, A0A7W6M802)
  6-phospho-D-glucono-1,5-lactone + H2O = 6-phospho-D-gluconate + H(+) [RHEA:12556]
Step 3 of 3: phosphogluconate dehydrogenase (NADP(+)-dependent, decarboxylating) (EC 1.1.1.44). Genes: GGR93_001378 (A0A7W6Q5A1)
  6-phospho-D-gluconate + NADP(+) = D-ribulose 5-phosphate + CO2 + NADPH [RHEA:10116]
